Peptidoglycan biosynthesis - Gimesia aquarii
KEGG pathway gaw00550
Organism: Gimesia aquarii (Prokaryotes > Bacteria > Planctomycetota > Gimesia)
Derived from the reference map by orthology, which does not show that the pathway is active here.
Only part of this genome's gene assignments is listed here.
Class: Metabolism > Glycan biosynthesis and metabolism

[Reactions]
- UDP-N-acetyl-alpha-D-glucosamine => UDP-N-acetyl-3-(1-carboxyvinyl)-D-glucosamine. Phosphoenolpyruvate + UDP-N-acetyl-alpha-D-glucosamine <=> UDP-N-acetyl-3-(1-carboxyvinyl)-D-glucosamine + Orthophosphate (R00660, EC 2.5.1.7). Catalysed by UDP-N-acetylglucosamine 1-carboxyvinyltransferase: murA (V144x_24780).
- UDP-N-acetyl-3-(1-carboxyvinyl)-D-glucosamine => UDP-N-acetylmuramate. UDP-N-acetylmuramate + NAD+ <=> UDP-N-acetyl-3-(1-carboxyvinyl)-D-glucosamine + NADH + H+ (R03191, EC 1.3.1.98). Catalysed by UDP-N-acetylmuramate dehydrogenase: murB (V144x_16090).
- UDP-N-acetylmuramate => UDP-N-acetylmuramoyl-L-alanine. ATP + UDP-N-acetylmuramate + L-Alanine <=> ADP + Orthophosphate + UDP-N-acetylmuramoyl-L-alanine (R03193, EC 6.3.2.8). Catalysed by UDP-N-acetylmuramate--alanine ligase: murC (V144x_16080).
- UDP-N-acetylmuramoyl-L-alanine => UDP-N-acetylmuramoyl-L-alanyl-D-glutamate. ATP + UDP-N-acetylmuramoyl-L-alanine + D-Glutamate <=> ADP + Orthophosphate + UDP-N-acetylmuramoyl-L-alanyl-D-glutamate (R02783, EC 6.3.2.9). Catalysed by UDP-N-acetylmuramoylalanine--D-glutamate ligase: murD (V144x_29450).
- UDP-N-acetylmuramoyl-L-alanyl-gamma-D-glutamyl-L-lysine + D-Alanyl-D-alanine => UDPMurNAc(oyl-L-Ala-D-gamma-Glu-L-Lys-D-Ala-D-Ala). ATP + UDP-N-acetylmuramoyl-L-alanyl-gamma-D-glutamyl-L-lysine + D-Alanyl-D-alanine <=> ADP + Orthophosphate + UDPMurNAc(oyl-L-Ala-D-gamma-Glu-L-Lys-D-Ala-D-Ala) (R04573, EC 6.3.2.10). Catalysed by UDP-N-acetylmuramoyl-tripeptide--D-alanyl-D-alanine ligase: murF (V144x_34350).
- UDPMurNAc(oyl-L-Ala-D-gamma-Glu-L-Lys-D-Ala-D-Ala) + di-trans,poly-cis-Undecaprenyl phosphate => MurAc(oyl-L-Ala-D-gamma-Glu-L-Lys-D-Ala-D-Ala)-diphospho-undecaprenol. UDPMurNAc(oyl-L-Ala-D-gamma-Glu-L-Lys-D-Ala-D-Ala) + di-trans,poly-cis-Undecaprenyl phosphate <=> UMP + MurAc(oyl-L-Ala-D-gamma-Glu-L-Lys-D-Ala-D-Ala)-diphospho-undecaprenol (R05629, EC 2.7.8.13). Catalysed by phospho-N-acetylmuramoyl-pentapeptide-transferase: mraY (V144x_34340).
- MurAc(oyl-L-Ala-D-gamma-Glu-L-Lys-D-Ala-D-Ala)-diphospho-undecaprenol => Undecaprenyl-diphospho-N-acetylmuramoyl-(N-acetylglucosamine)-L-alanyl-gamma-D-glutamyl-L-lysyl-D-alanyl-D-alanine. MurAc(oyl-L-Ala-D-gamma-Glu-L-Lys-D-Ala-D-Ala)-diphospho-undecaprenol + UDP-N-acetyl-alpha-D-glucosamine <=> Undecaprenyl-diphospho-N-acetylmuramoyl-(N-acetylglucosamine)-L-alanyl-gamma-D-glutamyl-L-lysyl-D-alanyl-D-alanine + UDP (R05662, EC 2.4.1.227). Catalysed by UDP-N-acetylglucosamine--N-acetylmuramyl-(pentapeptide) pyrophosphoryl-undecaprenol N-acetylglucosamine transferase: murG (V144x_34320).
- UDP-N-acetylmuramoyl-L-alanyl-D-glutamate => UDP-N-acetylmuramoyl-L-alanyl-gamma-D-glutamyl-meso-2,6-diaminopimelate. ATP + UDP-N-acetylmuramoyl-L-alanyl-D-glutamate + meso-2,6-Diaminoheptanedioate <=> ADP + Orthophosphate + UDP-N-acetylmuramoyl-L-alanyl-gamma-D-glutamyl-meso-2,6-diaminopimelate (R02788, EC 6.3.2.13). Catalysed by UDP-N-acetylmuramoyl-L-alanyl-D-glutamate--2,6-diaminopimelate ligase: murE (V144x_34360).
- UDP-N-acetylmuramoyl-L-alanyl-gamma-D-glutamyl-meso-2,6-diaminopimelate + D-Alanyl-D-alanine => UDP-N-acetylmuramoyl-L-alanyl-D-glutamyl-6-carboxy-L-lysyl-D-alanyl-D-alanine. ATP + UDP-N-acetylmuramoyl-L-alanyl-gamma-D-glutamyl-meso-2,6-diaminopimelate + D-Alanyl-D-alanine <=> ADP + Orthophosphate + UDP-N-acetylmuramoyl-L-alanyl-D-glutamyl-6-carboxy-L-lysyl-D-alanyl-D-alanine (R04617, EC 6.3.2.10). Catalysed by UDP-N-acetylmuramoyl-tripeptide--D-alanyl-D-alanine ligase: murF.
- UDP-N-acetylmuramoyl-L-alanyl-D-glutamyl-6-carboxy-L-lysyl-D-alanyl-D-alanine + di-trans,poly-cis-Undecaprenyl phosphate => Undecaprenyl-diphospho-N-acetylmuramoyl-L-alanyl-D-glutamyl-meso-2,6-diaminopimeloyl-D-alanyl-D-alanine. UDP-N-acetylmuramoyl-L-alanyl-D-glutamyl-6-carboxy-L-lysyl-D-alanyl-D-alanine + di-trans,poly-cis-Undecaprenyl phosphate <=> UMP + Undecaprenyl-diphospho-N-acetylmuramoyl-L-alanyl-D-glutamyl-meso-2,6-diaminopimeloyl-D-alanyl-D-alanine (R05630, EC 2.7.8.13). Catalysed by phospho-N-acetylmuramoyl-pentapeptide-transferase: mraY.
- Undecaprenyl-diphospho-N-acetylmuramoyl-L-alanyl-D-glutamyl-meso-2,6-diaminopimeloyl-D-alanyl-D-alanine => Undecaprenyl-diphospho-N-acetylmuramoyl-(N-acetylglucosamine)-L-alanyl-D-glutamyl-meso-2,6-diaminopimeloyl-D-alanyl-D-alanine. Undecaprenyl-diphospho-N-acetylmuramoyl-L-alanyl-D-glutamyl-meso-2,6-diaminopimeloyl-D-alanyl-D-alanine + UDP-N-acetyl-alpha-D-glucosamine <=> Undecaprenyl-diphospho-N-acetylmuramoyl-(N-acetylglucosamine)-L-alanyl-D-glutamyl-meso-2,6-diaminopimeloyl-D-alanyl-D-alanine + UDP (R05032, EC 2.4.1.227). Catalysed by UDP-N-acetylglucosamine--N-acetylmuramyl-(pentapeptide) pyrophosphoryl-undecaprenol N-acetylglucosamine transferase: murG.
- UDP-N-acetyl-3-(1-carboxyvinyl)-D-glucosamine => UDP-N-acetylmuramate. UDP-N-acetylmuramate + NADP+ <=> UDP-N-acetyl-3-(1-carboxyvinyl)-D-glucosamine + NADPH + H+ (R03192, EC 1.3.1.98). Catalysed by UDP-N-acetylmuramate dehydrogenase: murB.
- D-Alanine <=> D-Alanyl-D-alanine. ATP + 2 D-Alanine <=> ADP + Orthophosphate + D-Alanyl-D-alanine (R01150, EC 6.3.2.4). Catalysed by D-alanine-D-alanine ligase: ddl (V144x_56720).
- di-trans,poly-cis-Undecaprenyl diphosphate => di-trans,poly-cis-Undecaprenyl phosphate. di-trans,poly-cis-Undecaprenyl diphosphate + H2O <=> di-trans,poly-cis-Undecaprenyl phosphate + Orthophosphate (R05627, EC 3.6.1.27). Catalysed by undecaprenyl-diphosphatase: uppP (V144x_24600).

[Other genes on the map]
- ftsI (V144x_38150): cell division protein FtsI (penicillin-binding protein 3) [K03587; EC 3.4.16.4]
- ftsW (V144x_34330): peptidoglycan glycosyltransferase [K03588; EC 2.4.99.28]
- pbpA (V144x_52000): penicillin-binding protein 2 [K05515; EC 3.4.16.4]
- mrdB (V144x_24830): peptidoglycan glycosyltransferase [K05837; EC 2.4.99.28]
